Organism: Oryza sativa ssp. japonica
Source: MapMan bin assignment (PLAZA 5.0)

Genes assigned to this bin (3):
- LOC4330061 (ADP-ribosylation factor GTPase-activating protein AGD2)
- LOC4346168 (ADP-ribosylation factor GTPase-activating protein AGD3)
- LOC4347541 (ADP-ribosylation factor GTPase-activating protein AGD3)

MapMan bin: Vesicle trafficking > post-Golgi trafficking > coat protein recruiting > ARF-GTPase activation > class I ARF-GAP protein
Identifier: 22.3.2.3.1
Parent bin: Vesicle trafficking > post-Golgi trafficking > coat protein recruiting > ARF-GTPase activation
